Glycine, serine and threonine metabolism - Pseudomonas tolaasii
KEGG pathway ptol00260
Organism: Pseudomonas tolaasii (Prokaryotes > Bacteria > other Gammaproteobacteria > Pseudomonas)
Projected from a reference pathway through KEGG orthologs, so not all of it need apply to this organism.
Only part of this genome's gene assignments is listed here.
Class: Metabolism > Amino acid metabolism

[Betaine degradation, bacteria, betaine => pyruvate (module M00975, complete in this genome)]
1) Betaine => N,N-Dimethylglycine. Betaine + NADH + H+ + Oxygen <=> N,N-Dimethylglycine + NAD+ + Formaldehyde + H2O (R13016, EC 1.14.13.251). Catalysed by glycine betaine monooxygenase A: gbcA (I7845_26640); glycine betaine monooxygenase B: gbcB (I7845_26635).
2) N,N-Dimethylglycine => Sarcosine. N,N-Dimethylglycine + 2 Oxidized ferredoxin + H2O <=> Sarcosine + Formaldehyde + 2 Reduced ferredoxin + 2 H+ (R13028, EC 1.5.7.3). Catalysed by N,N-dimethylglycine/sarcosine dehydrogenase: dgcA (I7845_26660); N,N-dimethylglycine/sarcosine dehydrogenase ferredoxin subunit: dgcB (I7845_26655).
3) Sarcosine => Glycine. Sarcosine + H2O + Oxygen <=> Glycine + Formaldehyde + Hydrogen peroxide (R00610, EC 1.5.3.1). Catalysed by sarcosine oxidase, subunit alpha: I7845_26595; sarcosine oxidase, subunit beta: I7845_26605; sarcosine oxidase, subunit delta: I7845_26600; sarcosine oxidase, subunit gamma: soxG (I7845_26590). Alternatively: Sarcosine + Tetrahydrofolate + Oxygen <=> Glycine + 5,10-Methylenetetrahydrofolate + Hydrogen peroxide (R12967, EC 1.5.3.24). Catalysed by sarcosine oxidase, subunit alpha: I7845_26595; sarcosine oxidase, subunit beta: I7845_26605; sarcosine oxidase, subunit delta: I7845_26600; sarcosine oxidase, subunit gamma: soxG. Alternatively: Sarcosine + 2 Oxidized ferredoxin + H2O <=> Glycine + Formaldehyde + 2 Reduced ferredoxin + 2 H+ (R13029, EC 1.5.7.3). Catalysed by N,N-dimethylglycine/sarcosine dehydrogenase: dgcA; N,N-dimethylglycine/sarcosine dehydrogenase ferredoxin subunit: dgcB.
4) Glycine <=> L-Serine. 5,10-Methylenetetrahydrofolate + Glycine + H2O <=> Tetrahydrofolate + L-Serine (R00945, EC 2.1.2.1). Catalysed by glycine hydroxymethyltransferase: I7845_13870.
5) L-Serine => Pyruvate. L-Serine <=> Pyruvate + Ammonia (R00220, EC 4.3.1.19). Catalysed by threonine dehydratase: ilvA (I7845_12250), ilvA (I7845_27450).

[Serine biosynthesis, glycerate-3P => serine (module M00020, complete in this genome)]
1) 3-Phospho-D-glycerate <=> 3-Phosphonooxypyruvate. 3-Phospho-D-glycerate + NAD+ <=> 3-Phosphonooxypyruvate + NADH + H+ (R01513, EC 1.1.1.95). Catalysed by D-3-phosphoglycerate dehydrogenase / 2-oxoglutarate reductase: I7845_19810.
2) 3-Phosphonooxypyruvate <=> O-Phospho-L-serine. O-Phospho-L-serine + 2-Oxoglutarate <=> 3-Phosphonooxypyruvate + L-Glutamate (R04173, EC 2.6.1.52). Catalysed by phosphoserine aminotransferase: serC (I7845_08060).
3) O-Phospho-L-serine => L-Serine. O-Phospho-L-serine + H2O <=> L-Serine + Orthophosphate (R00582, EC 3.1.3.3). Catalysed by phosphoserine phosphatase: serB (I7845_02610); phosphoserine / homoserine phosphotransferase: thrH (I7845_21615).

[Glycine cleavage system (module M00621, complete in this genome)]
1) Glycine + Lipoylprotein <=> [Protein]-S8-aminomethyldihydrolipoyllysine + CO2 (R03425, EC 1.4.4.2). Catalysed by glycine cleavage system P protein (glycine dehydrogenase): gcvP (I7845_13875), gcvP (I7845_22930).
2) [Protein]-S8-aminomethyldihydrolipoyllysine + Tetrahydrofolate <=> Dihydrolipoylprotein + 5,10-Methylenetetrahydrofolate + Ammonia (R04125, EC 2.1.2.10). Catalysed by glycine cleavage system T protein (aminomethyltransferase): gcvT (I7845_13860), gcvT (I7845_22940), gcvT (I7845_27720).
3) Dihydrolipoylprotein => Lipoylprotein. Dihydrolipoylprotein + NAD+ <=> Lipoylprotein + NADH + H+ (R03815, EC 1.8.1.4). Catalysed by dihydrolipoyl dehydrogenase: lpdA (I7845_08885), lpdA (I7845_18705).
4) From the substrate of step 2: Glycine + Tetrahydrofolate => Ammonia + 5,10-Methylenetetrahydrofolate. Glycine + Tetrahydrofolate + NAD+ <=> 5,10-Methylenetetrahydrofolate + Ammonia + CO2 + NADH + H+ (R01221, EC 1.4.1.27). Catalysed by glycine cleavage system P protein (glycine dehydrogenase): gcvP; dihydrolipoyl dehydrogenase: lpdA; glycine cleavage system T protein (aminomethyltransferase): gcvT; glycine cleavage system H protein: gcvH (I7845_13880), gcvH (I7845_22925), gcvH (I7845_27715).

[Further reactions]
  4-Phospho-L-aspartate => L-Aspartate 4-semialdehyde. L-Aspartate 4-semialdehyde + Orthophosphate + NADP+ <=> 4-Phospho-L-aspartate + NADPH + H+ (R02291, EC 1.2.1.11). Catalysed by aspartate-semialdehyde dehydrogenase: asd (I7845_19230).
  L-Aspartate 4-semialdehyde => L-2,4-Diaminobutanoate. L-Glutamate + L-Aspartate 4-semialdehyde <=> 2-Oxoglutarate + L-2,4-Diaminobutanoate (R06977, EC 2.6.1.76). Catalysed by diaminobutyrate-2-oxoglutarate transaminase: I7845_15685.
  L-Homoserine => O-Phospho-L-homoserine. ATP + L-Homoserine <=> ADP + O-Phospho-L-homoserine (R01771, EC 2.7.1.39). Catalysed by phosphoserine / homoserine phosphotransferase: thrH.
  Choline => Betaine aldehyde. Choline + Acceptor <=> Betaine aldehyde + Reduced acceptor (R01025, EC 1.1.99.1). Catalysed by choline dehydrogenase: betA (I7845_26765).
  Aminoacetone => Methylglyoxal. Aminoacetone + H2O + Oxygen <=> Methylglyoxal + Ammonia + Hydrogen peroxide (R02529, EC 1.4.3.4). Catalysed by monoamine oxidase: I7845_10000.
  L-Threonine => 2-Oxobutanoate. L-Threonine <=> 2-Oxobutanoate + Ammonia (R00996, EC 4.3.1.19). Catalysed by threonine dehydratase: ilvA.
  L-Serine => Phosphatidylserine. CDP-diacylglycerol + L-Serine <=> CMP + Phosphatidylserine (R01800, EC 2.7.8.8). Catalysed by CDP-diacylglycerol---serine O-phosphatidyltransferase: pssA (I7845_13405); CDP-diacylglycerol---serine O-phosphatidyltransferase: pssA (I7845_24600).
  L-Serine => L-Tryptophan. L-Serine + Indoleglycerol phosphate <=> L-Tryptophan + D-Glyceraldehyde 3-phosphate + H2O (R02722, EC 4.2.1.20). Catalysed by tryptophan synthase alpha chain: I7845_00180; tryptophan synthase beta chain: trpB (I7845_00185).
  D-Glycerate <=> Hydroxypyruvate. D-Glycerate + NAD+ <=> Hydroxypyruvate + NADH + H+ (R01388, EC 1.1.1.81). Catalysed by glyoxylate/hydroxypyruvate/2-ketogluconate reductase: I7845_04930.
  D-Glycerate <=> Hydroxypyruvate. D-Glycerate + NADP+ <=> Hydroxypyruvate + NADPH + H+ (R01392, EC 1.1.1.79, 1.1.1.81). Catalysed by glyoxylate/hydroxypyruvate/2-ketogluconate reductase: I7845_04930.
  D-Glycerate => 2-Phospho-D-glycerate. D-Glycerate + ATP <=> 2-Phospho-D-glycerate + ADP (R08572, EC 2.7.1.165). Catalysed by glycerate 2-kinase: I7845_14305; glycerate 2-kinase: I7845_10225.
  2-Phospho-D-glycerate <=> 3-Phospho-D-glycerate (R01518, EC 5.4.2.12). Catalysed by 2,3-bisphosphoglycerate-independent phosphoglycerate mutase: I7845_01745.

[Modules complete in this genome]
  Serine biosynthesis, glycerate-3P => serine (M00020)
  Glycine cleavage system (M00621)
  Betaine degradation, bacteria, betaine => pyruvate (M00975)
